A KEGG organism pathway
Organism: Streptomyces hygroscopicus subsp. jinggangensis TL01 (Prokaryotes > Bacteria > Actinomycetota > Streptomyces)
The steps and any description are KEGG's general ones. This genome's genes are matched to them by orthology.

Reactions
- dTDP-glucose => dTDP-4-oxo-6-deoxy-D-glucose. dTDP-glucose <=> dTDP-4-oxo-6-deoxy-D-glucose + H2O (R06513, EC 4.2.1.46). Catalysed by dTDP-glucose 4,6-dehydratase: SHJGH_2025, SHJGH_7897.
- 3,5-Dihydroxyphenylglyoxylate => 3,5-Dihydroxy-phenylglycine. 3,5-Dihydroxy-phenylglycine + 2-Oxoglutarate <=> 3,5-Dihydroxyphenylglyoxylate + L-Glutamate (R06634, EC 2.6.1.103). Catalysed by (S)-3,5-dihydroxyphenylglycine transaminase: SHJGH_1040.
- L-Tyrosine + 4-Hydroxyphenylglyoxylate => 3-(4-Hydroxyphenyl)pyruvate + L-4-Hydroxyphenylglycine. 4-Hydroxyphenylglyoxylate + L-Tyrosine <=> L-4-Hydroxyphenylglycine + 3-(4-Hydroxyphenyl)pyruvate (R06626, EC 2.6.1.103). Catalysed by (S)-3,5-dihydroxyphenylglycine transaminase: SHJGH_1040.
- (S)-4-Hydroxymandelate => 4-Hydroxyphenylglyoxylate. (S)-4-Hydroxymandelate + Oxygen <=> 4-Hydroxyphenylglyoxylate + Hydrogen peroxide (R06633, EC 1.1.3.46). Catalysed by 4-hydroxymandelate oxidase: SHJGH_8202.

Other genes on the map
- SHJGH_1669: putative glycosyltransferase [K16444; EC 2.4.1.310]

Compounds on the reference map, across all species
L-Tyrosine; Malonyl-CoA; dTDP-glucose; 3-(4-Hydroxyphenyl)pyruvate; (S)-4-Hydroxymandelate; 4-Hydroxyphenylglyoxylate; dTDP-3,4-dioxo-2,6-dideoxy-D-glucose; Vancomycin; dTDP-4-oxo-6-deoxy-D-glucose; Chloroeremomycin; 3,5-Dihydroxy-phenylglycine; dTDP-3-amino-2,3,6-trideoxy-4-keto-D-glucose; dTDP-3-amino-2,3,6-trideoxy-C-methyl-D-erythro-hexopyranos-4-ulose; dTDP-L-4-oxovancosamine; dTDP-L-epivancosamine; dTDP-L-vancosamine; L-4-Hydroxyphenylglycine; 3,5-Dihydroxyphenylacetyl-CoA; 3,5-Dihydroxyphenylglyoxylate

This pathway is Biosynthesis of vancomycin group antibiotics - Streptomyces hygroscopicus subsp. jinggangensis TL01.
KEGG pathway sho01055
Class: Metabolism > Metabolism of terpenoids and polyketides

Drugs
- Vancomycin (USP)

Related pathways
- Phenylalanine, tyrosine and tryptophan biosynthesis; Amino sugar and nucleotide sugar metabolism; Pyruvate metabolism
